hormone metabolism > brassinosteroid > synthesis-degradation > sterols > SMT2;secondary metabolism > isoprenoids
Chlamydomonas reinhardtii, MapMan bin assignment (MapMan 3, JGI v5.5)

Parent bin: hormone metabolism > brassinosteroid > synthesis-degradation > sterols > SMT2;secondary metabolism
Child terms with annotated genes: hormone metabolism > brassinosteroid > synthesis-degradation > sterols > SMT2;secondary metabolism > isoprenoids > tocopherol biosynthesis (1)

hormone metabolism > brassinosteroid > synthesis-degradation > sterols > SMT2;secondary metabolism > isoprenoids > tocopherol biosynthesis (1):
- CHLRE_09g393400v5 (uncharacterized protein)
